Lipoprotein biosynthesis (signal peptide cleavage) in Salimicrobium jeotgali

Class: Protein modification. Proteins placed by automatic annotation (unreviewed entries).

Other members. Genes: lspA (MJ3_06978, K2G9U7)
